Galactarate degradation in Ewingella americana

Class: Carbohydrate acid metabolism. Proteins placed by automatic annotation (unreviewed entries).

Sub-pathway: D-glycerate from galactarate
Step 1 of 3: galactarate dehydratase (EC 4.2.1.42). Genes: garD (EAH77_12090, A0A502GKY9)
  galactarate = 5-dehydro-4-deoxy-D-glucarate + H2O [RHEA:16005]
Step 2 of 3: 2-dehydro-3-deoxyglucarate aldolase (EC 4.1.2.20). Genes: garL (EAH77_12095, A0A502GJ15)
  5-dehydro-4-deoxy-D-glucarate = 2-hydroxy-3-oxopropanoate + pyruvate [RHEA:27726]
  2-dehydro-3-deoxy-D-glucarate = 2-hydroxy-3-oxopropanoate + pyruvate [RHEA:10268]
  D-glyceraldehyde + pyruvate = 2-dehydro-3-deoxy-L-galactonate [RHEA:80055]
Step 3 of 3: 2-hydroxy-3-oxopropionate reductase (EC 1.1.1.60). Genes: garR (EAH77_12100, A0A502GLJ3)
  (R)-glycerate + NAD(+) = 2-hydroxy-3-oxopropanoate + NADH + H(+) [RHEA:18845]
  (R)-glycerate + NADP(+) = 2-hydroxy-3-oxopropanoate + NADPH + H(+) [RHEA:18841]
